Organism: Rattus norvegicus (translated from human by orthology)
Evidence: text mining, prediction, high-throughput screens or automatic expansion of pathway diagrams; not curated as such by hand

Text-mined or predicted regulation:
Transcription factors without a cited paper, each regulates transcription of [this gene product]: A0A0G2JSI8, A0A8I5ZMQ8, Egr1, Ets1, Fos, Foxa1, Hnf4a, Tfap2c [PAZAR, DoRothEA confidence D]; A6HTZ6, Ebf1, Six5 [ENCODE-proximal]; Mbd2, Relb [ReMap, DoRothEA confidence D]

Target: Fbxo46
Identifier: Q4KLY2
Protein name: F-box only protein 46